# Rab3b
Organism: Rattus norvegicus (translated from human by orthology)
Identifier: Q63941
Protein name: Ras-related protein Rab-3B

Regulation collected from pathway and interaction resources:
Acvr1 (Activin receptor type-1) acts on Rab3b [HPRD, PhosphoPoint; PMID 15761153]
Tgfbr1 acts on Rab3b [HPRD, PhosphoPoint; PMID 15761153]
A0A0G2JSI8 induces transcription of Rab3b [ExTRI, HTRIdb; PMID 22083957, 20610535]
Trim28 (Transcription intermediary factor 1-beta) regulates transcription of Rab3b [PAZAR; PMID 17542650]
Binding partners, no direction known: A0A8I6B409 [HPRD, SPIKE; PMID 11741295, 16189514]; Calm1 [HPRD, SPIKE; PMID 11741295, 16189514]; Calm2 [HPRD, SPIKE; PMID 11741295, 16189514]; Calm2-ps2 [HPRD, SPIKE; PMID 11741295, 16189514]; LOC120100841 [HINT, HuRI, IntAct; PMID 33961781, 32296183]; Rabif [HINT, HuRI, IntAct; PMID 33961781, 32296183]